Pyrimidine degradation in Tenuifilum thalassicum 38H-str

Genome GCF_013265555.1 (Bacteroidota); 5 of 7 orthologous groups present.

- PncA, Ureidoacrylate amidohydrolase (COG1335; EC 3.5.1.110): FHG85_RS02960 (WP_173072859.1, 194 aa), FHG85_RS07435 (WP_173074510.1, 180 aa)
  (1) (Z)-3-ureidoacrylate + H2O + H(+) = (Z)-3-aminoacrylate + NH4(+) + CO2. (2) (Z)-2-methylureidoacrylate + H2O + H(+) = (Z)-2-methylaminoacrylate + NH4(+) + CO2
- RidA, Enamine deaminase RidA (COG0251; EC 3.5.99.10): FHG85_RS05540 (WP_173073802.1, 126 aa)
  (1) 2-iminobutanoate + H2O = 2-oxobutanoate + NH4(+). (2) 2-iminopropanoate + H2O = pyruvate + NH4(+)
- NfnB, Malonic semialdehyde reductase (COG0778; EC 1.1.1.298): FHG85_RS02790 (WP_173072795.1, 178 aa), FHG85_RS03595 (WP_173073074.1, 193 aa), FHG85_RS04870 (WP_173073528.1, 183 aa), FHG85_RS07625 (WP_173074583.1, 186 aa), FHG85_RS07770 (WP_173074632.1, 209 aa), FHG85_RS10705 (WP_173075736.1, 219 aa), FHG85_RS10825 (WP_173075781.1, 251 aa)
  3-hydroxypropanoate + NADP(+) = 3-oxopropanoate + NADPH + H(+)
- YdfG, 3-hydroxy acid dehydrogenase (COG4221; 1.1.1.298;EC 1.1.1.381): FHG85_RS04310 (WP_173073334.1, 252 aa)
  3-hydroxypropanoate + NADP(+) = 3-oxopropanoate + NADPH + H(+); L-allo-threonine + NADP(+) = aminoacetone + CO2 + NADPH
- RutF, NADH-flavin reductase (COG1853; EC 1.5.1.42): FHG85_RS10755 (WP_173075755.1, 171 aa)
  FMNH2 + NAD(+) = FMN + NADH + 2 H(+)
Not found in this genome: SsuD (COG2141), UraA (COG2233)
